Fatty acid degradation - Crassostrea virginica (eastern oyster)
KEGG pathway cvn00071
Organism: Crassostrea virginica (eastern oyster) (Eukaryotes > Animals > other Protostomes > Mollusks)
Projected from a reference pathway through KEGG orthologs, so not all of it need apply to this organism.
Class: Metabolism > Lipid metabolism

[beta-Oxidation (module M00087, complete in this genome)]
(1) Palmitoyl-CoA => trans-Hexadec-2-enoyl-CoA. Palmitoyl-CoA + FAD <=> trans-Hexadec-2-enoyl-CoA + FADH2 (R01279, EC 1.3.3.6, 1.3.8.7, 1.3.8.8, 1.3.8.9). Catalysed by acyl-CoA oxidase: 111107112, 111113840, 111115085, 111132545, 111136066, 111136438; acyl-CoA dehydrogenase: 111124193; long-chain-acyl-CoA dehydrogenase: 111108184; very long chain acyl-CoA dehydrogenase: 111135491.
(2) trans-Hexadec-2-enoyl-CoA <=> (S)-3-Hydroxyhexadecanoyl-CoA. (S)-3-Hydroxyhexadecanoyl-CoA <=> trans-Hexadec-2-enoyl-CoA + H2O (R04738, EC 4.2.1.17). Catalysed by enoyl-CoA hydratase: 111120704; enoyl-CoA hydratase / 3-hydroxyacyl-CoA dehydrogenase / 3,2-trans-enoyl-CoA isomerase: 111115883.
(3) (S)-3-Hydroxyhexadecanoyl-CoA <=> 3-Oxopalmitoyl-CoA. (S)-3-Hydroxyhexadecanoyl-CoA + NAD+ <=> 3-Oxopalmitoyl-CoA + NADH + H+ (R04737, EC 1.1.1.35). Catalysed by 3-hydroxyacyl-CoA dehydrogenase: 111118201, 111120712; enoyl-CoA hydratase / 3-hydroxyacyl-CoA dehydrogenase / 3,2-trans-enoyl-CoA isomerase: 111115883.
(4) 3-Oxopalmitoyl-CoA <=> Tetradecanoyl-CoA + Acetyl-CoA. Tetradecanoyl-CoA + Acetyl-CoA <=> CoA + 3-Oxopalmitoyl-CoA (R03991, EC 2.3.1.16). Catalysed by acetyl-CoA acyltransferase 2: 111127947; acetyl-CoA acyltransferase: 111118429; acetyl-CoA acyltransferase 1: 111113990, 111115744, 111115745.
(5) Tetradecanoyl-CoA => trans-Tetradec-2-enoyl-CoA. Tetradecanoyl-CoA + FAD <=> trans-Tetradec-2-enoyl-CoA + FADH2 (R03990, EC 1.3.3.6, 1.3.8.7, 1.3.8.8, 1.3.8.9). Catalysed by acyl-CoA oxidase: 111107112, 111113840, 111115085, 111132545, 111136066, 111136438; acyl-CoA dehydrogenase: 111124193; long-chain-acyl-CoA dehydrogenase: 111108184; very long chain acyl-CoA dehydrogenase: 111135491.
(6) trans-Tetradec-2-enoyl-CoA <=> (S)-3-Hydroxytetradecanoyl-CoA. (S)-3-Hydroxytetradecanoyl-CoA <=> trans-Tetradec-2-enoyl-CoA + H2O (R04740, EC 4.2.1.17). Catalysed by enoyl-CoA hydratase: 111120704; enoyl-CoA hydratase / 3-hydroxyacyl-CoA dehydrogenase / 3,2-trans-enoyl-CoA isomerase: 111115883.
(7) (S)-3-Hydroxytetradecanoyl-CoA <=> 3-Oxotetradecanoyl-CoA. (S)-3-Hydroxytetradecanoyl-CoA + NAD+ <=> 3-Oxotetradecanoyl-CoA + NADH (R04739, EC 1.1.1.35). Catalysed by 3-hydroxyacyl-CoA dehydrogenase: 111118201, 111120712; enoyl-CoA hydratase / 3-hydroxyacyl-CoA dehydrogenase / 3,2-trans-enoyl-CoA isomerase: 111115883.
(8) 3-Oxotetradecanoyl-CoA <=> Lauroyl-CoA + Acetyl-CoA. Lauroyl-CoA + Acetyl-CoA <=> CoA + 3-Oxotetradecanoyl-CoA (R03858, EC 2.3.1.16). Catalysed by acetyl-CoA acyltransferase 2: 111127947; acetyl-CoA acyltransferase: 111118429; acetyl-CoA acyltransferase 1: 111113990, 111115744, 111115745.
(9) Lauroyl-CoA => 2-trans-Dodecenoyl-CoA. Lauroyl-CoA + FAD <=> 2-trans-Dodecenoyl-CoA + FADH2 (R03857, EC 1.3.3.6, 1.3.8.7, 1.3.8.8). Catalysed by acyl-CoA oxidase: 111107112, 111113840, 111115085, 111132545, 111136066, 111136438; acyl-CoA dehydrogenase: 111124193; long-chain-acyl-CoA dehydrogenase: 111108184.
(10) 2-trans-Dodecenoyl-CoA <=> (S)-3-Hydroxydodecanoyl-CoA. (S)-3-Hydroxydodecanoyl-CoA <=> 2-trans-Dodecenoyl-CoA + H2O (R04170, EC 4.2.1.17). Catalysed by enoyl-CoA hydratase: 111120704; enoyl-CoA hydratase / 3-hydroxyacyl-CoA dehydrogenase / 3,2-trans-enoyl-CoA isomerase: 111115883.
(11) (S)-3-Hydroxydodecanoyl-CoA <=> 3-Oxododecanoyl-CoA. (S)-3-Hydroxydodecanoyl-CoA + NAD+ <=> 3-Oxododecanoyl-CoA + NADH + H+ (R04741, EC 1.1.1.35). Catalysed by 3-hydroxyacyl-CoA dehydrogenase: 111118201, 111120712; enoyl-CoA hydratase / 3-hydroxyacyl-CoA dehydrogenase / 3,2-trans-enoyl-CoA isomerase: 111115883.
(12) 3-Oxododecanoyl-CoA <=> Decanoyl-CoA + Acetyl-CoA. Decanoyl-CoA + Acetyl-CoA <=> CoA + 3-Oxododecanoyl-CoA (R04742, EC 2.3.1.16). Catalysed by acetyl-CoA acyltransferase 2: 111127947; acetyl-CoA acyltransferase: 111118429; acetyl-CoA acyltransferase 1: 111113990, 111115744, 111115745.
(13) Decanoyl-CoA => trans-Dec-2-enoyl-CoA. Decanoyl-CoA + FAD <=> trans-Dec-2-enoyl-CoA + FADH2 (R04754, EC 1.3.3.6, 1.3.8.7, 1.3.8.8). Catalysed by acyl-CoA oxidase: 111107112, 111113840, 111115085, 111132545, 111136066, 111136438; acyl-CoA dehydrogenase: 111124193; long-chain-acyl-CoA dehydrogenase: 111108184.
(14) trans-Dec-2-enoyl-CoA <=> (S)-Hydroxydecanoyl-CoA. (S)-Hydroxydecanoyl-CoA <=> trans-Dec-2-enoyl-CoA + H2O (R04744, EC 4.2.1.17). Catalysed by enoyl-CoA hydratase: 111120704; enoyl-CoA hydratase / 3-hydroxyacyl-CoA dehydrogenase / 3,2-trans-enoyl-CoA isomerase: 111115883.
(15) (S)-Hydroxydecanoyl-CoA <=> 3-Oxodecanoyl-CoA. (S)-Hydroxydecanoyl-CoA + NAD+ <=> 3-Oxodecanoyl-CoA + NADH + H+ (R04743, EC 1.1.1.35). Catalysed by 3-hydroxyacyl-CoA dehydrogenase: 111118201, 111120712; enoyl-CoA hydratase / 3-hydroxyacyl-CoA dehydrogenase / 3,2-trans-enoyl-CoA isomerase: 111115883.
(16) 3-Oxodecanoyl-CoA <=> Octanoyl-CoA + Acetyl-CoA. Octanoyl-CoA + Acetyl-CoA <=> CoA + 3-Oxodecanoyl-CoA (R03778, EC 2.3.1.16). Catalysed by acetyl-CoA acyltransferase 2: 111127947; acetyl-CoA acyltransferase: 111118429; acetyl-CoA acyltransferase 1: 111113990, 111115744, 111115745.
(17) Octanoyl-CoA => trans-Oct-2-enoyl-CoA. Octanoyl-CoA + FAD <=> trans-Oct-2-enoyl-CoA + FADH2 (R03777, EC 1.3.3.6, 1.3.8.7, 1.3.8.8). Catalysed by acyl-CoA oxidase: 111107112, 111113840, 111115085, 111132545, 111136066, 111136438; acyl-CoA dehydrogenase: 111124193; long-chain-acyl-CoA dehydrogenase: 111108184.
(18) trans-Oct-2-enoyl-CoA <=> (S)-3-Hydroxyoctanoyl-CoA. (S)-3-Hydroxyoctanoyl-CoA <=> trans-Oct-2-enoyl-CoA + H2O (R04746, EC 4.2.1.17). Catalysed by enoyl-CoA hydratase: 111120704; enoyl-CoA hydratase / 3-hydroxyacyl-CoA dehydrogenase / 3,2-trans-enoyl-CoA isomerase: 111115883.
(19) (S)-3-Hydroxyoctanoyl-CoA <=> 3-Oxooctanoyl-CoA. (S)-3-Hydroxyoctanoyl-CoA + NAD+ <=> 3-Oxooctanoyl-CoA + NADH + H+ (R04745, EC 1.1.1.35). Catalysed by 3-hydroxyacyl-CoA dehydrogenase: 111118201, 111120712; enoyl-CoA hydratase / 3-hydroxyacyl-CoA dehydrogenase / 3,2-trans-enoyl-CoA isomerase: 111115883.
(20) 3-Oxooctanoyl-CoA <=> Hexanoyl-CoA + Acetyl-CoA. Hexanoyl-CoA + Acetyl-CoA <=> CoA + 3-Oxooctanoyl-CoA (R04747, EC 2.3.1.16). Catalysed by acetyl-CoA acyltransferase 2: 111127947; acetyl-CoA acyltransferase: 111118429; acetyl-CoA acyltransferase 1: 111113990, 111115744, 111115745.
(21) Hexanoyl-CoA => trans-Hex-2-enoyl-CoA. Hexanoyl-CoA + FAD <=> trans-Hex-2-enoyl-CoA + FADH2 (R04751, EC 1.3.3.6, 1.3.8.1, 1.3.8.5, 1.3.8.7, 1.3.8.8). Catalysed by acyl-CoA oxidase: 111107112, 111113840, 111115085, 111132545, 111136066, 111136438; butyryl-CoA dehydrogenase: 111134458, 111134506; acyl-CoA dehydrogenase: 111124193; long-chain-acyl-CoA dehydrogenase: 111108184; short-chain 2-methylacyl-CoA dehydrogenase: 111101286.
(22) trans-Hex-2-enoyl-CoA <=> (S)-Hydroxyhexanoyl-CoA. (S)-Hydroxyhexanoyl-CoA <=> trans-Hex-2-enoyl-CoA + H2O (R04749, EC 4.2.1.17). Catalysed by enoyl-CoA hydratase: 111120704; enoyl-CoA hydratase / 3-hydroxyacyl-CoA dehydrogenase / 3,2-trans-enoyl-CoA isomerase: 111115883.
(23) (S)-Hydroxyhexanoyl-CoA <=> 3-Oxohexanoyl-CoA. (S)-Hydroxyhexanoyl-CoA + NAD+ <=> 3-Oxohexanoyl-CoA + NADH + H+ (R04748, EC 1.1.1.35). Catalysed by 3-hydroxyacyl-CoA dehydrogenase: 111118201, 111120712; enoyl-CoA hydratase / 3-hydroxyacyl-CoA dehydrogenase / 3,2-trans-enoyl-CoA isomerase: 111115883.
(24) 3-Oxohexanoyl-CoA <=> Butanoyl-CoA + Acetyl-CoA. Acetyl-CoA + Butanoyl-CoA <=> CoA + 3-Oxohexanoyl-CoA (R01177, EC 2.3.1.16, 2.3.1.9). Catalysed by acetyl-CoA C-acetyltransferase: 111104248, 111104702, 111105615; acetyl-CoA acyltransferase 2: 111127947; acetyl-CoA acyltransferase: 111118429; acetyl-CoA acyltransferase 1: 111113990, 111115744, 111115745.
(25) Butanoyl-CoA => Crotonoyl-CoA. Butanoyl-CoA + FAD <=> FADH2 + Crotonoyl-CoA (R01175, EC 1.3.3.6, 1.3.8.1, 1.3.8.7). Catalysed by acyl-CoA oxidase: 111107112, 111113840, 111115085, 111132545, 111136066, 111136438; butyryl-CoA dehydrogenase: 111134458, 111134506; acyl-CoA dehydrogenase: 111124193; short-chain 2-methylacyl-CoA dehydrogenase: 111101286.
(26) Crotonoyl-CoA <=> (S)-3-Hydroxybutanoyl-CoA. (S)-3-Hydroxybutanoyl-CoA <=> Crotonoyl-CoA + H2O (R03026, EC 4.2.1.17). Catalysed by enoyl-CoA hydratase: 111120704; enoyl-CoA hydratase / 3-hydroxyacyl-CoA dehydrogenase / 3,2-trans-enoyl-CoA isomerase: 111115883.
(27) (S)-3-Hydroxybutanoyl-CoA <=> Acetoacetyl-CoA. (S)-3-Hydroxybutanoyl-CoA + NAD+ <=> Acetoacetyl-CoA + NADH + H+ (R01975, EC 1.1.1.35). Catalysed by 3-hydroxyacyl-CoA dehydrogenase: 111118201, 111120712; enoyl-CoA hydratase / 3-hydroxyacyl-CoA dehydrogenase / 3,2-trans-enoyl-CoA isomerase: 111115883.
(28) Acetoacetyl-CoA <=> Acetyl-CoA. 2 Acetyl-CoA <=> CoA + Acetoacetyl-CoA (R00238, EC 2.3.1.16, 2.3.1.9). Catalysed by acetyl-CoA C-acetyltransferase: 111104248, 111104702, 111105615; acetyl-CoA acyltransferase 2: 111127947; acetyl-CoA acyltransferase: 111118429; acetyl-CoA acyltransferase 1: 111113990, 111115744, 111115745.

[Further reactions]
Hexadecanoic acid <=> Palmitoyl-CoA. ATP + Hexadecanoic acid + CoA <=> AMP + Palmitoyl-CoA + Diphosphate (R01280, EC 6.2.1.3). Catalysed by long-chain-fatty-acid---CoA ligase: 111121658, 111121884, 111122309, 111123081, 111123467, 111123515, 111135553; long-chain-fatty-acid---CoA ligase: 111129333.
L-Palmitoylcarnitine => Palmitoyl-CoA. Palmitoyl-CoA + L-Carnitine <=> CoA + L-Palmitoylcarnitine (R01923, EC 2.3.1.21). Catalysed by carnitine O-palmitoyltransferase 1, liver isoform: 111103956, 111107779, 111116989, 111117093, 111128659; carnitine O-palmitoyltransferase 2: 111107126, 111109503.
Glutaryl-CoA => Crotonoyl-CoA. Glutaryl-CoA + FAD <=> FADH2 + Crotonoyl-CoA + CO2 (R02487, EC 1.3.8.6). Catalysed by glutaryl-CoA dehydrogenase: 111121380.
cis,cis-3,6-Dodecadienoyl-CoA <=> trans,cis-Lauro-2,6-dienoyl-CoA (R04756, EC 5.3.3.8). Catalysed by enoyl-CoA hydratase / 3-hydroxyacyl-CoA dehydrogenase / 3,2-trans-enoyl-CoA isomerase: 111115883; Delta3-Delta2-enoyl-CoA isomerase: 111121538; Delta3-Delta2-enoyl-CoA isomerase: 111135316.
Primary alcohol <=> Aldehyde. Primary alcohol + NAD+ <=> Aldehyde + NADH + H+ (R00623, EC 1.1.1.1). Catalysed by S-(hydroxymethyl)glutathione dehydrogenase / alcohol dehydrogenase: 111118136, 111119958.
Aldehyde <=> Fatty acid. Aldehyde + NAD+ + H2O <=> Fatty acid + NADH + H+ (R00631, EC 1.2.1.3). Catalysed by aldehyde dehydrogenase (NAD+): 111103451, 111103498, 111130419; aldehyde dehydrogenase family 9 member A1: 111112920, 111115614; aldehyde dehydrogenase family 7 member A1: 111130726, 111131063.
Fatty acid => omega-Hydroxy fatty acid. Fatty acid + Oxygen + [Reduced NADPH---hemoprotein reductase] <=> omega-Hydroxy fatty acid + [Oxidized NADPH---hemoprotein reductase] + H2O (R01348, EC 1.14.14.80). Catalysed by long-chain fatty acid omega-monooxygenase: 111104462, 111130517.

[Modules complete in this genome]
beta-Oxidation, acyl-CoA synthesis (M00086)
beta-Oxidation (M00087)
